# Quorum sensing - Staphylococcus xylosus SMQ-121
KEGG pathway sxl02024
Organism: Staphylococcus xylosus SMQ-121 (Prokaryotes > Bacteria > Bacilli > Staphylococcus)
Projected from a reference pathway through KEGG orthologs, so not all of it need apply to this organism.
Class: Cellular Processes > Cellular community - prokaryotes

## Interactions and regulation (reference wiring, genes placed by orthology)
Key: -> activation, -| inhibition, => induced expression, =| repressed expression, --- binding, -+- dissociation, ..> indirect effect, -/- lost interaction, ... state change.
SXYLSMQ121_0870 [agrD] is linked to SXYLSMQ121_0868 [agrC] via AIP-1/AIP-2/AIP-3
SXYLSMQ121_0868 [agrC] -> SXYLSMQ121_0867 [agrA] (phosphorylation)
SXYLSMQ121_0867 [agrA] => SXYLSMQ121_0867 [agrA]; SXYLSMQ121_0868 [agrC]; SXYLSMQ121_0870 [agrD]; SXYLSMQ121_0871 [agrB]; SXYLSMQ121_0135 [psmB] group (SXYLSMQ121_0135 [psmB], SXYLSMQ121_1638 [psmB], SXYLSMQ121_1639 [psmB], SXYLSMQ121_1640 [psmB], SXYLSMQ121_1641 [psmB], SXYLSMQ121_1642 [psmB])
SXYLSMQ121_0785 [luxS] is linked to R-THMF (relation type not given)
SXYLSMQ121_0871 [agrB] is linked to SXYLSMQ121_0868 [agrC] via GBAP
SXYLSMQ121_0867 [agrA] => SXYLSMQ121_0310 [sspA]/SXYLSMQ121_2360 [sspA]

## Genes
SXYLSMQ121_0785: S-ribosylhomocysteine lyase [K07173; EC 4.4.1.21]
SXYLSMQ121_1497: RNA-binding protein Hfq [K03666]
SXYLSMQ121_1417: Anthranilate synthase, aminase component [K01657; EC 4.1.3.27]
SXYLSMQ121_1416: Anthranilate synthase, amidotransferase component [K01658; EC 4.1.3.27]
SXYLSMQ121_0302: hypothetical protein [K13075; EC 3.1.1.81]
SXYLSMQ121_0176: hypothetical protein [K20276]
SXYLSMQ121_2480: Long-chain-fatty-acid--CoA ligase [K01897; EC 6.2.1.3]
SXYLSMQ121_1034: Diaminohydroxyphosphoribosylaminopyrimidine deaminase [K11752; EC 3.5.4.26, 1.1.1.193]
SXYLSMQ121_1419: Integral membrane protein [K09936]
SXYLSMQ121_1420: Integral membrane protein [K09936]
SXYLSMQ121_2078: Integral membrane protein [K09936]
SXYLSMQ121_0870: hypothetical protein [K07800]
SXYLSMQ121_0871: Accessory gene regulator B [K07813]
SXYLSMQ121_0868: Histidine kinase of the competence regulon ComD [K07706; EC 2.7.13.3]
SXYLSMQ121_0867: Response regulator of the competence regulon ComE [K07707]
SXYLSMQ121_0135: hypothetical protein [K20337]
SXYLSMQ121_1638: antibacterial protein [K20337]
SXYLSMQ121_1639: hypothetical protein [K20337]
SXYLSMQ121_1640: antibacterial protein [K20337]
SXYLSMQ121_1641: hypothetical protein [K20337]
SXYLSMQ121_1642: antibacterial protein [K20337]
SXYLSMQ121_1041: Repressor of toxins Rot [K20338]
SXYLSMQ121_1788: Oligopeptide ABC transporter, periplasmic oligopeptide-binding protein OppA [K15580]
SXYLSMQ121_1792: Oligopeptide transport system permease protein OppB [K15581]
SXYLSMQ121_1791: Oligopeptide transport system permease protein OppC [K15582]
SXYLSMQ121_1790: Oligopeptide transport ATP-binding protein OppD [K15583]
SXYLSMQ121_1789: Oligopeptide transport ATP-binding protein OppF [K10823]
SXYLSMQ121_0294: Oligopeptide ABC transporter, periplasmic oligopeptide-binding protein OppA [K02035]
SXYLSMQ121_0295: ABC-type dipeptide/oligopeptide/nickel transport system, permease component [K02033]
SXYLSMQ121_0296: ABC-type dipeptide/oligopeptide/nickel transport system, permease component [K02034]
SXYLSMQ121_0297: ABC-type dipeptide/oligopeptide/nickel transport system, ATP-binding protein [K02031]
SXYLSMQ121_0298: ABC-type dipeptide/oligopeptide/nickel transport system, ATP-binding protein [K02032]
SXYLSMQ121_0502: Inner membrane protein translocase component YidC, short form OxaI-like protein [K03217]
SXYLSMQ121_0826: Inner membrane protein translocase component YidC, short form OxaI-like protein [K03217]
SXYLSMQ121_0310: Glutamyl endopeptidase precursor, serine proteinase SspA [K01318; EC 3.4.21.19]
SXYLSMQ121_2360: Glutamyl endopeptidase precursor, blaSE [K01318; EC 3.4.21.19]
SXYLSMQ121_1755: Competence transcription factor [K02250]
SXYLSMQ121_1159: Protein-export membrane protein SecD [K12257]
SXYLSMQ121_2230: Preprotein translocase subunit SecE [K03073]
SXYLSMQ121_1913: Preprotein translocase subunit SecG [K03075]
SXYLSMQ121_0715: Preprotein translocase secY subunit [K03076]
SXYLSMQ121_1158: Preprotein translocase subunit YajC [K03210]
SXYLSMQ121_1943: Protein export cytoplasm protein SecA ATPase RNA helicase [K03070; EC 7.4.2.8]
SXYLSMQ121_1572: Signal recognition particle receptor protein FtsY (alpha subunit) [K03110]
SXYLSMQ121_1570: Signal recognition particle, subunit Ffh SRP54 [K03106; EC 3.6.5.4]
